Organism: Blastococcus mobilis. Proteins placed by automatic annotation (unreviewed entries).

Sub-pathway: 2,5-dioxopentanoate from D-glucarate
Step 2 of 2: 5-dehydro-4-deoxyglucarate dehydratase (EC 4.2.1.41). Genes: SAMN06272737_101163 (A0A238UPC5)
  5-dehydro-4-deoxy-D-glucarate + H(+) = 2,5-dioxopentanoate + CO2 + H2O [RHEA:24608]

Pathway: D-glucarate degradation (carbohydrate acid metabolism) in Blastococcus mobilis.
